Porphyrin metabolism - Gigantopelta aegis (peltospirid snail)
KEGG pathway gae00860
Organism: Gigantopelta aegis (peltospirid snail) (Eukaryotes > Animals > other Protostomes > Mollusks)
Derived from the reference map by orthology, which does not show that the pathway is active here.
Class: Metabolism > Metabolism of cofactors and vitamins

Heme biosynthesis, plants and bacteria, glutamate => heme (module M00121, partly present)
(1) L-Glutamate => L-Glutamyl-tRNA(Glu). tRNA(Glu) + L-Glutamate + ATP <=> L-Glutamyl-tRNA(Glu) + Diphosphate + AMP (R05578, EC 6.1.1.17). Catalysed by glutamyl-tRNA synthetase: 121368627; bifunctional glutamyl/prolyl-tRNA synthetase: 121370301.
(2) L-Glutamyl-tRNA(Glu) => (S)-4-Amino-5-oxopentanoate. Reaction R04109. No gene is listed for this step.
(3) (S)-4-Amino-5-oxopentanoate => 5-Aminolevulinate. Reaction R02272. No gene is listed for this step.
(4) 5-Aminolevulinate => Porphobilinogen. 2 5-Aminolevulinate <=> Porphobilinogen + 2 H2O (R00036, EC 4.2.1.24). Catalysed by porphobilinogen synthase: 121382622.
(5) Porphobilinogen => Hydroxymethylbilane. 4 Porphobilinogen + H2O <=> Hydroxymethylbilane + 4 Ammonia (R00084, EC 2.5.1.61). Catalysed by hydroxymethylbilane synthase: 121386271.
(6) Hydroxymethylbilane => Uroporphyrinogen III. Hydroxymethylbilane <=> Uroporphyrinogen III + H2O (R03165, EC 4.2.1.75). Catalysed by uroporphyrinogen-III synthase: 121383143.
(7) Uroporphyrinogen III => Coproporphyrinogen III. Uroporphyrinogen III <=> Coproporphyrinogen III + 4 CO2 (R03197, EC 4.1.1.37). Catalysed by uroporphyrinogen decarboxylase: 121375053.
(8) Coproporphyrinogen III => Protoporphyrinogen IX. Coproporphyrinogen III + Oxygen <=> Protoporphyrinogen IX + 2 CO2 + 2 H2O (R03220, EC 1.3.3.3). Catalysed by coproporphyrinogen III oxidase: 121370844.
(9) Protoporphyrinogen IX => Protoporphyrin. Reaction R03222 or R09489 or R12605. No gene is listed for this step.
(10) Protoporphyrin => Heme. Protoporphyrin + Fe2+ <=> Heme + 2 H+ (R00310, EC 4.98.1.1). Catalysed by protoporphyrin/coproporphyrin ferrochelatase: 121372854.

Further reactions
- Cob(II)yrinate a,c diamide => Adenosyl cobyrinate a,c diamide. 2 ATP + 2 Cob(II)yrinate a,c diamide + [Reduced NADPH---hemoprotein reductase] <=> 2 Triphosphate + 2 Adenosyl cobyrinate a,c diamide + [Oxidized NADPH---hemoprotein reductase] (R12184, EC 2.5.1.17). Catalysed by cob(I)alamin adenosyltransferase: 121369006.
- Coproporphyrin III => Fe-coproporphyrin III. Fe-coproporphyrin III + 2 H+ <=> Coproporphyrin III + Fe2+ (R11329, EC 4.99.1.9). Catalysed by protoporphyrin/coproporphyrin ferrochelatase: 121372854.
- Glycine => 5-Aminolevulinate. Succinyl-CoA + Glycine <=> 5-Aminolevulinate + CoA + CO2 (R00830, EC 2.3.1.37). Catalysed by 5-aminolevulinate synthase: 121369046.
- Cob(I)yrinate a,c diamide => Adenosyl cobyrinate a,c diamide. Cob(I)yrinate a,c diamide + ATP <=> Adenosyl cobyrinate a,c diamide + Triphosphate (R05220, EC 2.5.1.17). Catalysed by cob(I)alamin adenosyltransferase: 121369006.
- Uroporphyrinogen I => Coproporphyrinogen I. Uroporphyrinogen I <=> Coproporphyrinogen I + 4 CO2 (R04972, EC 4.1.1.37). Catalysed by uroporphyrinogen decarboxylase: 121375053.
- Fe2+ => Fe3+. Oxygen + 4 Fe2+ + 4 H+ <=> 4 Fe3+ + 2 H2O (R00078, EC 1.16.3.1). Catalysed by ferritin heavy chain: 121371088, 121381229, 121383380, 121384684; hephaestin: 121378132, 121383890, 121383891, 121385342, 121385343, 121385504; frataxin: 121377651.
- Biliverdin => Bilirubin. Bilirubin + NAD+ <=> Biliverdin + NADH + H+ (R02391, EC 1.3.1.24). Catalysed by biliverdin reductase: 121372113.
- Bilirubin => Bilirubin beta-diglucuronide. 2 UDP-glucuronate + Bilirubin <=> 2 UDP + Bilirubin beta-diglucuronide (R02389, EC 2.4.1.17). Catalysed by glucuronosyltransferase: 121367023, 121370493, 121372035, 121382859, 121383465, 121383820, 121388833, 121388941, 121389283, 121389284, 121389285, 121390395.
- Bilirubin beta-diglucuronide => D-Urobilinogen. Bilirubin beta-diglucuronide + 2 H2O + 3 Reduced acceptor <=> D-Urobilinogen + 2 D-Glucuronate + 3 Acceptor (R04979, EC 3.2.1.31). Catalysed by beta-glucuronidase: 121367829, 121392447.
- Biliverdin => Bilirubin. Bilirubin + NADP+ <=> Biliverdin + NADPH + H+ (R02393, EC 1.3.1.24). Catalysed by biliverdin reductase: 121372113.
- Heme => Cytochrome c. Cytochrome c <=> Apocytochrome c + Heme (R02480, EC 4.4.1.17). Catalysed by cytochrome c heme-lyase: 121374287.
- Heme => Heme O. Heme + H2O + trans,trans-Farnesyl diphosphate <=> Heme O + Diphosphate (R07411, EC 2.5.1.141). Catalysed by heme o synthase: 121378401.
- Heme O => Heme A. Heme O + H2O + 2 Acceptor <=> Heme A + 2 Reduced acceptor (R07412, EC 1.17.99.9). Catalysed by heme a synthase: 121383112.
- Cob(I)alamin => Cobamide coenzyme. ATP + Cob(I)alamin <=> Triphosphate + Cobamide coenzyme (R01492, EC 2.5.1.17). Catalysed by cob(I)alamin adenosyltransferase: 121369006.
- Cobinamide => Adenosyl cobinamide. ATP + Cobinamide <=> Triphosphate + Adenosyl cobinamide (R07268, EC 2.5.1.17). Catalysed by cob(I)alamin adenosyltransferase: 121369006.
